Pathway: Base excision repair - Nocardia yamanashiensis
KEGG pathway nya03410
Organism: Nocardia yamanashiensis (Prokaryotes > Bacteria > Actinomycetota > Nocardia)
The steps and any description are KEGG's general ones. This genome's genes are matched to them by orthology.
Class: Genetic Information Processing > Replication and repair

Base excision repair (BER) is the predominant DNA damage repair pathway for the processing of small base lesions, derived from oxidation and alkylation damages. BER is normally defined as DNA repair initiated by lesion-specific DNA glycosylases and completed by either of the two sub-pathways: short-patch BER where only one nucleotide is replaced and long-patch BER where 2-13 nucleotides are replaced. Each sub-pathway of BER relies on the formation of protein complexes that assemble at the site of the DNA lesion and facilitate repair in a coordinated fashion. This process of complex formation appears to provide an increase in specificity and efficiency to the BER pathway, thereby facilitating the maintenance of genome integrity by preventing the accumulation of highly toxic repair intermediates.

Genes:
nth (LTV02_29620): endonuclease III [K10773; EC 3.2.2.-, 4.2.99.18]
LTV02_01015: uracil-DNA glycosylase [K03648; EC 3.2.2.27]
LTV02_29085: A/G-specific adenine glycosylase [K03575; EC 3.2.2.31]
LTV02_36035: DNA-3-methyladenine glycosylase [K03652; EC 3.2.2.21]
mutM (LTV02_01155): bifunctional DNA-formamidopyrimidine glycosylase/DNA-(apurinic or apyrimidinic site) lyase [K10563; EC 3.2.2.23, 4.2.99.18]
LTV02_23465: Fpg/Nei family DNA glycosylase [K10563; EC 3.2.2.23, 4.2.99.18]
LTV02_38170: Fpg/Nei family DNA glycosylase [K05522; EC 3.2.2.-, 4.2.99.18]
LTV02_25905: Fpg/Nei family DNA glycosylase [K05522; EC 3.2.2.-, 4.2.99.18]
LTV02_21575: helix-turn-helix domain-containing protein [K13529; EC 3.2.2.21]
LTV02_21160: DNA-3-methyladenine glycosylase I [K01246; EC 3.2.2.20]
mug (LTV02_12740): G/U mismatch-specific DNA glycosylase [K03649; EC 3.2.2.28]
LTV02_10920: UdgX family uracil-DNA binding protein [K21929; EC 3.2.2.27]
LTV02_22885: uracil-DNA glycosylase [K21929; EC 3.2.2.27]
xth (LTV02_26170): exodeoxyribonuclease III [K01142; EC 3.1.11.2]
xth (LTV02_33655): exodeoxyribonuclease III [K01142; EC 3.1.11.2]
LTV02_20820: deoxyribonuclease IV [K01151; EC 3.1.21.2]
polA (LTV02_35310): DNA polymerase I [K02335; EC 2.7.7.7]
ligA (LTV02_00525): NAD-dependent DNA ligase LigA [K01972; EC 6.5.1.2]
ligA (LTV02_09225): NAD-dependent DNA ligase LigA [K01972; EC 6.5.1.2]
